# Protein translocation > peroxisome > importomer translocation system > cargo-receptor system > component Pex7

Organism: Beta vulgaris
Source: MapMan bin assignment (PLAZA 5.0)

Genes assigned to this bin (1):
- EL10Ac9g22853

Identifier: 23.4.1.1.2
Parent bin: Protein translocation > peroxisome > importomer translocation system > cargo-receptor system
